RNA biosynthesis > DNA-dependent RNA polymerase complexes > RNA polymerase I complex > subunit NRPA11
Zea mays, MapMan bin assignment (MapMan store resource 537)

Identifier: 15.1.1.7
Parent bin: RNA biosynthesis > DNA-dependent RNA polymerase complexes > RNA polymerase I complex

Genes assigned to this bin (1):
- LOC100276725 (uncharacterized LOC100276725)
